Pathway: Naphthalene degradation - Exiguobacterium sibiricum
KEGG pathway esi00626
Organism: Exiguobacterium sibiricum (Prokaryotes > Bacteria > Bacilli > Exiguobacterium)
Projected from a reference pathway through KEGG orthologs, so not all of it need apply to this organism.
Class: Metabolism > Xenobiotics biodegradation and metabolism

[Reactions]
* 1-Hydroxymethylnaphthalene => 1-Naphthaldehyde. 1-Hydroxymethylnaphthalene + NAD+ <=> 1-Naphthaldehyde + NADH + H+ (R06917, EC 1.1.1.1). Catalysed by S-(hydroxymethyl)glutathione dehydrogenase / alcohol dehydrogenase: Exig_2206; acetaldehyde dehydrogenase / alcohol dehydrogenase: Exig_1232.
* (2-Naphthyl)methanol => 2-Naphthaldehyde. (2-Naphthyl)methanol + NAD+ <=> 2-Naphthaldehyde + NADH + H+ (R06927, EC 1.1.1.1). Catalysed by S-(hydroxymethyl)glutathione dehydrogenase / alcohol dehydrogenase: Exig_2206; acetaldehyde dehydrogenase / alcohol dehydrogenase: Exig_1232.
